Valine, leucine and isoleucine degradation in Nitrospira defluvii
Subsystem of EMBL GEMs Nitrospira defluvii, a genome-scale metabolic model of Nitrospira defluvii. It holds 3 reactions and 2 genes.
The model file names no subsystems; reactions are grouped by the subsystem or pathway that their identifiers have in BiGG, VMH, KEGG or MetaCyc, so a group may be only a fragment of its pathway.

1. 2 Methylprop 2 enoyl CoA  2 Methylbut 2 enoyl CoA, EC 4.2.1.17
   H2O + Trans-2-Methylbut-2-enoyl-CoA <-> (S)-3-Hydroxy-2-methylbutyryl-CoA  (cytosol)
   Genes: WP_013249619.1

2. 3 hydroxyacyl CoA dehydrogenase  2 Methylacetoacetyl CoA, EC 1.1.1.35
   Nicotinamide adenine dinucleotide + (S)-3-Hydroxy-2-methylbutyryl-CoA <-> H+ + Nicotinamide adenine dinucleotide - reduced + 2-Methyl-3-acetoacetyl-CoA  (cytosol)

3. 2-Methylacetyl-CoA thiolase, EC 2.3.1.9
   Coenzyme A + 2-Methyl-3-acetoacetyl-CoA -> Acetyl-CoA + Propanoyl-CoA  (cytosol)
   Genes: WP_013249631.1